A KEGG organism pathway
Organism: Beijerinckiaceae bacterium RH AL1 (Prokaryotes > Bacteria > Alphaproteobacteria > unclassified Beijerinckiaceae)
The steps and any description are KEGG's general ones. This genome's genes are matched to them by orthology.

## Reactions
* Nitrite => Ammonia. Ammonia + 2 H2O + 6 Oxidized ferredoxin <=> Nitrite + 6 Reduced ferredoxin + 6 H+ (R00790, EC 1.7.7.1). Catalysed by ferredoxin-nitrite reductase: RHAL1_02515.
* Ammonia => L-Glutamine. ATP + L-Glutamate + Ammonia <=> ADP + Orthophosphate + L-Glutamine (R00253, EC 6.3.1.2). Catalysed by glutamine synthetase: glnII (RHAL1_02039), glnA (RHAL1_02040).
* L-Glutamate <=> Ammonia. L-Glutamate + NADP+ + H2O <=> 2-Oxoglutarate + Ammonia + NADPH + H+ (R00248, EC 1.4.1.13). Catalysed by glutamate synthase (NADPH) large chain: gltB (RHAL1_03553); glutamate synthase (NADPH) small chain: gltD (RHAL1_03552).
* L-Glutamine => L-Glutamate. 2 L-Glutamate + NADP+ <=> L-Glutamine + 2-Oxoglutarate + NADPH + H+ (R00114, EC 1.4.1.13). Catalysed by glutamate synthase (NADPH) large chain: gltB; glutamate synthase (NADPH) small chain: gltD.
* CO2 => HCO3-. HCO3- + H+ <=> CO2 + H2O (R10092, EC 4.2.1.1). Catalysed by carbonic anhydrase: RHAL1_00354, cynT (RHAL1_02880).
* HCO3- + Cyanate => Carbamate. Cyanate + H+ + HCO3- <=> CO2 + Carbamate (R03546, EC 4.2.1.104). Catalysed by cyanate lyase: cynS (RHAL1_03979).
* 2-Nitropropane => Nitrite. Ethylnitronate + Oxygen + Reduced FMN <=> Acetaldehyde + Nitrite + FMN + H2O (R00025, EC 1.13.12.16). Catalysed by nitronate monooxygenase: RHAL1_02220, RHAL1_02457, RHAL1_03940.
* Formamide => Ammonia + Formate. Formamide + H2O <=> Formate + Ammonia (R00524, EC 3.5.1.49). Catalysed by formamidase: amiF (RHAL1_02140), fmdA (RHAL1_02518).
* Nitrile => Ammonia. Nitrile + 2 H2O <=> Carboxylate + Ammonia (R00540, EC 3.5.5.1). Catalysed by nitrilase: RHAL1_00196.

## Other genes on the map
* RHAL1_02122: MFS transporter [K02575]

The pathway described above: Nitrogen metabolism - Beijerinckiaceae bacterium RH AL1
KEGG pathway bbar00910
Class: Metabolism > Energy metabolism

The biological process of the nitrogen cycle is a complex interplay among different microorganisms catalyzing different reactions, where nitrogen is found in various oxidation states ranging from +5 in nitrate to -3 in ammonia. The core nitrogen cycle involves four reduction pathways and two oxidation pathways. Nitrogen fixation is the process of reducing atmospheric molecular nitrogen to ammonia, a biologically useful reduced form incorporated into amino acids and other vital compounds. The ability of fixing atmospheric nitrogen by the nitrogenase enzyme complex is present in restricted prokaryotes (diazotrophs). The other reduction pathways are assimilatory nitrate reduction and dissimilatory nitrate reduction both for conversion to ammonia, and denitrification. Denitrification is a respiration in which nitrate or nitrite is reduced as a terminal electron acceptor under low oxygen or anoxic conditions, producing gaseous nitrogen compounds (N2, NO and N2O) to the atmosphere. The two oxidation pathways are nitrification and anaerobic ammonium oxidation (anammox). Nitrification is the oxidation of ammonia (NH3) with oxygen into nitrite followed by the oxidation of nitrite into nitrate. The first step is performed by ammonia-oxidizing microorganisms (e.g., Nitrosomonas and Nitrosococcus) and the second step by nitrite-oxidizing microorganisms (e.g., Nitrobacter). Anammox is a biochemical process of oxidizing ammonium (NH4+) into dinitrogen gas (N2) using nitrite as an electron acceptor. It occurs in the anammoxosome, a membrane bound compartment inside the cytoplasm, of anammox bacteria (e.g., Planctomycetes).
